A KEGG organism pathway
Organism: Tsukamurella tyrosinosolvens (Prokaryotes > Bacteria > Actinomycetota > Tsukamurella)
Projected from a reference pathway through KEGG orthologs, so not all of it need apply to this organism.

Reactions
* L-Methionine => S-Adenosyl-L-methionine. Orthophosphate + Diphosphate + S-Adenosyl-L-methionine <=> ATP + L-Methionine + H2O (R00177, EC 2.5.1.6). Catalysed by S-adenosylmethionine synthetase: ASU32_14245.
* cis-beta-D-Glucosyl-2-hydroxycinnamate => cis-2-Hydroxycinnamate. cis-beta-D-Glucosyl-2-hydroxycinnamate + H2O <=> cis-2-Hydroxycinnamate + D-Glucose (R04998, EC 3.2.1.21). Catalysed by beta-glucosidase: ASU32_08370.
* 3-Dehydroshikimate => 3,5-Dehydroshikimate. 3-Dehydroshikimate + NADP+ <=> 3,5-Dehydroshikimate + NADPH + H+ (R12885, EC 1.1.1.25). Catalysed by shikimate dehydrogenase: ASU32_07420.

This pathway is Biosynthesis of various plant secondary metabolites - Tsukamurella tyrosinosolvens.
KEGG pathway tsm00999
Class: Metabolism > Biosynthesis of other secondary metabolites
